One subsystem of AGORA2 Blautia wexlerae ERR1022377, a genome-scale metabolic model of Blautia wexlerae ERR1022377, version 2.01: 4 reactions and 2 genes.

1. Aminobutyraldehyde Dehydrogenase, EC 1.2.1.-, 1.2.1.19, 1.2.1.3
   4-Aminobutanal + Water + Nicotinamide adenine dinucleotide → 4-Aminobutanoate + 2 proton + Nicotinamide adenine dinucleotide - reduced  (cytosol)
   Genes: ERR1022377.contigs.RAST.CDS.244

2. 4-Aminobutyraldehyde:nad[c]+ oxidoreductase, EC 1.2.1.3
   4-Aminobutanal + Water + Nicotinamide adenine dinucleotide phosphate ⇌ 4-Aminobutanoate + 2 proton + Nicotinamide adenine dinucleotide phosphate - reduced  (cytosol)
   Genes: ERR1022377.contigs.RAST.CDS.244

3. Aspartate 1-Decarboxylase, EC 4.1.1.11, 4.1.1.15
   L-aspartate + proton → beta-alanine + Carbon dioxide  (cytosol)
   Genes: ERR1022377.contigs.RAST.CDS.2152

4. Beta-Aminopropion Aldehyde:NAD+ Oxidoreductase
   beta-Aminopropion aldehyde + Water + Nicotinamide adenine dinucleotide → beta-alanine + 2 proton + Nicotinamide adenine dinucleotide - reduced  (cytosol)
   Genes: ERR1022377.contigs.RAST.CDS.244

Subsystem: Beta-alanine metabolism